A KEGG organism pathway
Organism: Halodesulfurarchaeum formicicum HTSR1 (Prokaryotes > Archaea > Methanobacteriota > Halodesulfurarchaeum)
Projected from a reference pathway through KEGG orthologs, so not all of it need apply to this organism.

Reaction sequence 1 (genes listed for only part of it)
1) GTP => 2,5-Diamino-6-(5-phospho-D-ribosylamino)pyrimidin-4(3H)-one. Reaction R00425. No gene is listed for this step.
2) 2,5-Diamino-6-(5-phospho-D-ribosylamino)pyrimidin-4(3H)-one => 2,5-Diamino-6-(5-phospho-D-ribitylamino)pyrimidin-4(3H)-one. 2,5-Diamino-6-(5-phospho-D-ribosylamino)pyrimidin-4(3H)-one + NADH + H+ <=> 2,5-Diamino-6-(5-phospho-D-ribitylamino)pyrimidin-4(3H)-one + NAD+ (R09375, EC 1.1.1.302). Catalysed by 2,5-diamino-6-(ribosylamino)-4(3H)-pyrimidinone 5'-phosphate reductase: ribD2 (HTSR_0741). Alternatively: 2,5-Diamino-6-(5-phospho-D-ribosylamino)pyrimidin-4(3H)-one + NADPH + H+ <=> 2,5-Diamino-6-(5-phospho-D-ribitylamino)pyrimidin-4(3H)-one + NADP+ (R09376, EC 1.1.1.302). Catalysed by 2,5-diamino-6-(ribosylamino)-4(3H)-pyrimidinone 5'-phosphate reductase: ribD2.
3) 2,5-Diamino-6-(5-phospho-D-ribitylamino)pyrimidin-4(3H)-one => 5-Amino-6-(5'-phospho-D-ribitylamino)uracil. Reaction R09377. No gene is listed for this step.
4) 5-Amino-6-(5'-phospho-D-ribitylamino)uracil => 5-Amino-6-(1-D-ribitylamino)uracil. Reaction R07280. No gene is listed for this step.
5) New starting compound: D-Ribulose 5-phosphate => L-3,4-Dihydroxybutan-2-one 4-phosphate. D-Ribulose 5-phosphate <=> L-3,4-Dihydroxybutan-2-one 4-phosphate + Formate (R07281, EC 4.1.99.12). Catalysed by 3,4-dihydroxy 2-butanone 4-phosphate synthase: ribB (HTSR_1793).
6) 5-Amino-6-(1-D-ribitylamino)uracil + L-3,4-Dihydroxybutan-2-one 4-phosphate => 6,7-Dimethyl-8-(D-ribityl)lumazine. 5-Amino-6-(1-D-ribitylamino)uracil + L-3,4-Dihydroxybutan-2-one 4-phosphate <=> 6,7-Dimethyl-8-(D-ribityl)lumazine + 2 H2O + Orthophosphate (R04457, EC 2.5.1.78). Catalysed by 6,7-dimethyl-8-ribityllumazine synthase: HTSR_1187.
7) 6,7-Dimethyl-8-(D-ribityl)lumazine => Riboflavin. 2 6,7-Dimethyl-8-(D-ribityl)lumazine <=> Riboflavin + 5-Amino-6-(1-D-ribitylamino)uracil (R00066, EC 2.5.1.9). Catalysed by riboflavin synthase: ribC (HTSR_1600).
8) Riboflavin => FMN. Reaction R00549. No gene is listed for this step.
9) FMN => FAD. ATP + FMN <=> Diphosphate + FAD (R00161, EC 2.7.7.2). Catalysed by FAD synthetase: ribF (HTSR_1121).

Further reactions
  GTP => 2-Amino-5-formylamino-6-(5-phospho-D-ribosylamino)pyrimidin-4(3H)-one. GTP + 3 H2O <=> 2-Amino-5-formylamino-6-(5-phospho-D-ribosylamino)pyrimidin-4(3H)-one + 2 Orthophosphate (R07306, EC 3.5.4.29). Catalysed by GTP cyclohydrolase IIa: HTSR_0917.
  Riboflavin => FMN. CTP + Riboflavin <=> CDP + FMN (R08574, EC 2.7.1.161). Catalysed by riboflavin kinase, archaea type: HTSR_1794.
  Dimethylallyl phosphate + Reduced FMN => Prenylated FMNH2. Dimethylallyl phosphate + Reduced FMN <=> Prenylated FMNH2 + Orthophosphate (R11225, EC 2.5.1.129). Catalysed by flavin prenyltransferase: ubiX (HTSR_1042).
  Dimethylallyl diphosphate => Dimethylallyl phosphate. Dimethylallyl diphosphate + H2O <=> Dimethylallyl phosphate + Orthophosphate (R12896, EC 3.6.1.-). Catalysed by ADP-ribose diphosphatase: HTSR_1581, nudF (HTSR_1953).

Name of this pathway: Riboflavin metabolism - Halodesulfurarchaeum formicicum HTSR1
KEGG pathway halh00740
Class: Metabolism > Metabolism of cofactors and vitamins
